ceramide degradation

Organism: Spirodela polyrhiza
Source: SpirodelaCyc enzyme list, placed on PMN pathways by enzyme name (computationally predicted pathway/genome database)

Identifier: PWY-6483
Pathway class: Fatty Acid and Lipid Degradation
Evidence in the reference record: computational

Summary (from the reference record of this pathway):
General Background Sphingolipids are ubiquitous cell components present in eukaryotes and bacteria. A sphingolipid molecule is typically composed of a long-chain base (LCB, also known as sphingoid base), an amide linked fatty acyl chain, and a polar head. Ceramides (without a polar head group), glycosylceramides, and glycosylinositolphosphoceramides (GIPCs) are the predominant plant sphingolipids. Sphingomyelin, with phosphocholine as the polar head group, is the major sphingolipid in animals. Yeast contains predominantly inositolphosphoceramides (reviewed in [PMID 20028469]. Some physiological roles of sphingolipids have been determined. Ceramides have been well known as inducers of programmed cell death in animal cells, and the same role was evidenced in plants (reviewed in [PMID 20028469]). In plants, GIPCs are involved in maintaining Golgi and ER integrity, in symbiosis, and function as GPI anchors for proteins (reviewed in [PMID 20028469]). Glycosylsphingolipids play roles in increasing plasma membrane stability, reducing ion permeability and pathogenesis. They were also implicated in chilling and freezing tolerance, as well as drought tolerance in plants (reviewed in [PMID 20028469]). Free LCBs (sphingoids) and phosphorylated LCBs (LCB-Ps, sphingoid 1-phosphates) were implicated as mediators of cellular responses. Like ceramides, LCBs were shown to promote programmed cell death in mammalian and plant cells. LCB-Ps were shown to be signaling intermediates in various cellular responses such as proliferation, differentiation, and cytoskeleton organization (reviewed in [PMID 20028469]). About This Pathway Ceramides are degraded by ceramidases. Ceramidases hydrolyze the N-acyl linkage between the long chain bases and the fatty acyl moieties. Ceramidases have been well characterized from human, yeast and a number of other organisms. The only characterized plant ceramidase is a rice ceramidase which however did not act with any of the predominant plant ceramides in vitro [PMID 18547394]. Expressing the rice ceramidase in a yeast mutant increased the yeast endogenous phytoceramide level, which indicated a reverse ceramidase activity of the rice enzyme. The in planta role of this plant ceramidase is unclear. Free long chain bases liberated from ceramides are further degraded into corresponding aldehydes and a phosphorylethanolamine via the intermediate long chain base 1-phosphates.

Reactions in order:
1. a ceramide + H2O => a sphingoid base + a fatty acid (EC 3.5.1.23; RXN-11375)
   no enzyme is linked to this step in the database
2. a sphingoid base + ATP => a sphingoid 1-phosphate + ADP + H+ (EC 2.7.1.91; RXN-11376)
   enzyme: sphingoid base kinase, encoded by SPIPO8G0015200, SPIPO1G0110100
3. a sphingoid 1-phosphate => O-phosphoethanolamine + an aldehyde (RXN-11377)
   no enzyme is linked to this step in the database

Genes (2): SPIPO8G0015200, SPIPO1G0110100
